C5-Branched dibasic acid metabolism - Amycolatopsis methanolica
KEGG pathway amq00660
Organism: Amycolatopsis methanolica (Prokaryotes > Bacteria > Actinomycetota > Amycolatopsis)
Derived from the reference map by orthology, which does not show that the pathway is active here.
Class: Metabolism > Carbohydrate metabolism

Isoleucine biosynthesis, pyruvate => 2-oxobutanoate (module M00535, partly present):
Step 1: Pyruvate => (R)-2-Methylmalate. Reaction R07399. No gene is listed for this step.
Step 2: (R)-2-Methylmalate <=> 2-Methylmaleate. (R)-2-Methylmalate <=> 2-Methylmaleate + H2O (R03896, EC 4.2.1.35). Catalysed by 3-isopropylmalate/(R)-2-methylmalate dehydratase large subunit: AMETH_4205, leuC (AMETH_1526); 3-isopropylmalate/(R)-2-methylmalate dehydratase small subunit: leuD (AMETH_1527).
Step 3: 2-Methylmaleate <=> D-erythro-3-Methylmalate. 2-Methylmaleate + H2O <=> D-erythro-3-Methylmalate (R03898, EC 4.2.1.35). Catalysed by 3-isopropylmalate/(R)-2-methylmalate dehydratase large subunit: AMETH_4205, leuC; 3-isopropylmalate/(R)-2-methylmalate dehydratase small subunit: leuD.
Step 4: D-erythro-3-Methylmalate <=> 2-Oxobutanoate. 2-Oxobutanoate + CO2 + NADH + H+ <=> D-erythro-3-Methylmalate + NAD+ (R00994, EC 1.1.1.85). Catalysed by 3-isopropylmalate dehydrogenase: ttuC (AMETH_2224), leuB (AMETH_1512), leuB (AMETH_2359).

Further reactions:
  Pyruvate => Parapyruvate. Parapyruvate <=> 2 Pyruvate (R00008, EC 4.1.3.17). Catalysed by 4-hydroxy-4-methyl-2-oxoglutarate aldolase: AMETH_2206, menG (AMETH_3858), AMETH_2825.
  Pyruvate => (S)-2-Acetolactate. (S)-2-Acetolactate + CO2 <=> 2 Pyruvate (R00226, EC 2.2.1.6). Catalysed by acetolactate synthase I/II/III large subunit: ilvB (AMETH_1506), ilvB (AMETH_5715), AMETH_6710; acetolactate synthase I/III small subunit: ilvH (AMETH_1507).
  Propanoyl-CoA + Glyoxylate <=> L-erythro-3-Methylmalyl-CoA (R00934, EC 4.1.3.24). Catalysed by malyl-CoA/(S)-citramalyl-CoA lyase: citE (AMETH_0090).
  Itaconate <=> Itaconyl-CoA. ATP + Itaconate + CoA <=> ADP + Orthophosphate + Itaconyl-CoA (R02404, EC 6.2.1.5). Catalysed by succinyl-CoA synthetase alpha subunit: sucD (AMETH_0767); succinyl-CoA synthetase beta subunit: sucC (AMETH_0766).
  Itaconyl-CoA <=> Itaconate. Succinyl-CoA + Itaconate <=> Succinate + Itaconyl-CoA (R02407, EC 2.8.3.-). Catalysed by itaconate CoA-transferase: AMETH_0302.
  (3S)-Citramalyl-CoA <=> Pyruvate. (3S)-Citramalyl-CoA <=> Acetyl-CoA + Pyruvate (R00237, EC 4.1.3.25). Catalysed by malyl-CoA/(S)-citramalyl-CoA lyase: citE.
  (S)-2-Methylmalate <=> (3S)-Citramalyl-CoA. Succinyl-CoA + (S)-2-Methylmalate <=> Succinate + (3S)-Citramalyl-CoA (R03154, EC 2.8.3.22). Catalysed by itaconate CoA-transferase: AMETH_0302.
